EMBL GEMs Roseovarius tolerans DSM 11457: Purine and Pyrimidine Biosynthesis
Organism: Roseovarius tolerans DSM 11457
20 reactions and 21 genes.
The model file names no subsystems; reactions are grouped by the subsystem or pathway that their identifiers have in BiGG, VMH, KEGG or MetaCyc, so a group may be only a fragment of its pathway.

1. Adenylosuccinate synthase (ADSS), EC 6.3.4.4
   L-Aspartate + GTP + IMP → N6-(1,2-Dicarboxyethyl)-AMP + GDP + 2 H+ + Phosphate  (cytosol)
   Genes: WP_050663441.1

2. Adenylsuccinate lyase (ADSL1r), EC 4.3.2.2
   N6-(1,2-Dicarboxyethyl)-AMP ⇌ AMP + Fumarate  (cytosol)
   Genes: WP_074787688.1

3. Adenylosuccinate lyase (ADSL2r), EC 4.3.2.2
   (S)-2-[5-Amino-1-(5-phospho-D-ribosyl)imidazole-4-carboxamido]succinate ⇌ 5-Amino-1-(5-Phospho-D-ribosyl)imidazole-4-carboxamide + Fumarate  (cytosol)
   Genes: WP_074787688.1

4. Phosphoribosylaminoimidazolecarboxamide formyltransferase (AICART), EC 2.1.2.3
   10-Formyltetrahydrofolate + 5-Amino-1-(5-Phospho-D-ribosyl)imidazole-4-carboxamide ⇌ 5-Formamido-1-(5-phospho-D-ribosyl)imidazole-4-carboxamide + 5,6,7,8-Tetrahydrofolate  (cytosol)
   Genes: WP_074786289.1

5. IMP cyclohydrolase (IMPC), EC 3.5.4.10
   H2O + IMP ⇌ 5-Formamido-1-(5-phospho-D-ribosyl)imidazole-4-carboxamide  (cytosol)
   Genes: WP_074786289.1

6. Phosphoribosylglycinamide formyltransferase (GARFT), EC 2.1.2.2
   10-Formyltetrahydrofolate + N1-(5-Phospho-D-ribosyl)glycinamide ⇌ N2-Formyl-N1-(5-phospho-D-ribosyl)glycinamide + H+ + 5,6,7,8-Tetrahydrofolate  (cytosol)
   Genes: WP_074784748.1

7. Phosphoribosylformylglycinamidine synthase (PRFGS), EC 6.3.5.3
   ATP + N2-Formyl-N1-(5-phospho-D-ribosyl)glycinamide + L-Glutamine + H2O → ADP + 2-(Formamido)-N1-(5-phospho-D-ribosyl)acetamidine + L-Glutamate + H+ + Phosphate  (cytosol)
   Genes: WP_074784909.1

8. Phosphoribosylaminoimidazole synthase (PRAIS), EC 6.3.3.1
   ATP + 2-(Formamido)-N1-(5-phospho-D-ribosyl)acetamidine → ADP + 5-amino-1-(5-phospho-D-ribosyl)imidazole + 2 H+ + Phosphate  (cytosol)
   Genes: WP_074784746.1

9. Aspartate carbamoyltransferase (ASPCT), EC 2.1.3.2
   L-Aspartate + Carbamoyl phosphate → N-Carbamoyl-L-aspartate + H+ + Phosphate  (cytosol)
   Genes: WP_074786234.1

10. Dihydroorotase (DHORTS), EC 3.5.2.3
   (S)-Dihydroorotate + H2O ⇌ N-Carbamoyl-L-aspartate + H+  (cytosol)
   Genes: WP_074784140.1 or WP_074786228.1

11. CTP synthase (glutamine) (CTPS2), EC 6.3.4.2
   ATP + L-Glutamine + H2O + UTP → ADP + CTP + L-Glutamate + 2 H+ + Phosphate  (cytosol)
   Genes: WP_074784074.1

12. Dihydroorotic acid (menaquinone-8) (DHORD5)
   (S)-Dihydroorotate + Menaquinone 8 → Menaquinol 8 + Orotate  (cytosol)

13. Orotate phosphoribosyltransferase (ORPT), EC 2.4.2.10
   Orotidine 5'-phosphate + Diphosphate ⇌ Orotate + 5-Phospho-alpha-D-ribose 1-diphosphate  (cytosol)
   Genes: WP_074784137.1

14. Glutamine phosphoribosyldiphosphate amidotransferase (GLUPRT), EC 2.4.2.14
   L-Glutamine + H2O + 5-Phospho-alpha-D-ribose 1-diphosphate → L-Glutamate + Diphosphate + 5-Phospho-beta-D-ribosylamine  (cytosol)
   Genes: WP_050661927.1 or WP_074784125.1

15. Phosphoribosylglycinamide synthase (PRAGSr), EC 6.3.4.13
   ATP + Glycine + 5-Phospho-beta-D-ribosylamine ⇌ ADP + N1-(5-Phospho-D-ribosyl)glycinamide + H+ + Phosphate  (cytosol)
   Genes: WP_074784746.1 or WP_074787149.1

16. IMP dehydrogenase (IMPD), EC 1.1.1.205
   H2O + IMP + NAD+ → H+ + NADH + Xanthosine 5'-phosphate  (cytosol)
   Genes: WP_074784797.1 or WP_074786132.1

17. GMP synthase (GMPS), EC 6.3.5.2
   ATP + Ammonium + Xanthosine 5'-phosphate → AMP + GMP + 2 H+ + Diphosphate  (cytosol)
   Genes: WP_074784682.1 or WP_083398210.1

18. GMP synthase (GMPS2), EC 6.3.5.2
   ATP + L-Glutamine + H2O + Xanthosine 5'-phosphate → AMP + L-Glutamate + GMP + 2 H+ + Diphosphate  (cytosol)
   Genes: WP_074784516.1 or WP_074784682.1 or WP_083398210.1

19. Orotidine-5'-phosphate decarboxylase (OMPDC), EC 4.1.1.23
   H+ + Orotidine 5'-phosphate → CO2 + UMP  (cytosol)
   Genes: WP_074785178.1

20. Phosphoribosylaminoimidazolesuccinocarboxamide synthase (PRASCSi), EC 6.3.2.6
   5-amino-1-(5-phospho-D-ribosyl)imidazole-4-carboxylate + L-Aspartate + ATP → (S)-2-[5-Amino-1-(5-phospho-D-ribosyl)imidazole-4-carboxamido]succinate + ADP + H+ + Phosphate  (cytosol)
   Genes: WP_050661779.1